Organism: Dicentrarchus labrax. Proteins placed by automatic annotation (unreviewed entries).

Member: molybdopterin molybdotransferase (EC 2.10.1.1); molybdopterin adenylyltransferase (EC 2.7.7.75). Genes: ENSDLAG00005006350.2 (A0A8C4EIN2), gphnb (A0A8C4IE04)
  adenylyl-molybdopterin + molybdate = Mo-molybdopterin + AMP + H(+) [RHEA:35047]
  molybdopterin + ATP + H(+) = adenylyl-molybdopterin + diphosphate [RHEA:31331]
Member: molybdopterin-synthase adenylyltransferase (EC 2.7.7.80); molybdopterin synthase sulfurtransferase (EC 2.8.1.11). Genes: MOCS3 (A0A8C4DKG5)
  [molybdopterin-synthase sulfur-carrier protein]-C-terminal Gly-Gly + ATP + H(+) = [molybdopterin-synthase sulfur-carrier protein]-C-terminal Gly-Gly-AMP + diphosphate [RHEA:43616]
  [molybdopterin-synthase sulfur-carrier protein]-C-terminal Gly-Gly-AMP + S-sulfanyl-L-cysteinyl-[cysteine desulfurase] + AH2 = [molybdopterin-synthase sulfur-carrier protein]-C-terminal-Gly-aminoethanethioate + L-cysteinyl-[cysteine desulfurase] + A + AMP + 2 H(+) [RHEA:48612]
Member: cyclic pyranopterin monophosphate synthase (EC 4.6.1.17); GTP 3',8-cyclase (EC 4.1.99.22). Genes: mocs1 (A0A8C4HNN1)
  (8S)-3',8-cyclo-7,8-dihydroguanosine 5'-triphosphate = cyclic pyranopterin phosphate + diphosphate [RHEA:49580]
  GTP + AH2 + S-adenosyl-L-methionine = (8S)-3',8-cyclo-7,8-dihydroguanosine 5'-triphosphate + 5'-deoxyadenosine + L-methionine + A + H(+) [RHEA:49576]
Other members. Genes: MOCS2 (A0A8C4GHV1)

Pathway: molybdopterin biosynthesis (cofactor biosynthesis) in Dicentrarchus labrax.
